Polypeptide chain elongation in Actinocatenispora thailandica

Class: Protein biosynthesis. Proteins placed by automatic annotation (unreviewed entries).

Other members. Genes: efp (Athai_27990, A0A7R7DPH6)
